Pathway: Glycine, serine and threonine metabolism - Christiangramia salexigens
KEGG pathway grl00260
Organism: Christiangramia salexigens (Prokaryotes > Bacteria > Bacteroidota > Christiangramia)
The steps and any description are KEGG's general ones. This genome's genes are matched to them by orthology.
Class: Metabolism > Amino acid metabolism

[Threonine biosynthesis, aspartate => homoserine => threonine (module M00018, complete in this genome)]
1) L-Aspartate => 4-Phospho-L-aspartate. ATP + L-Aspartate <=> ADP + 4-Phospho-L-aspartate (R00480, EC 2.7.2.4). Catalysed by aspartate kinase: LPB144_03805, LPB144_09495; bifunctional aspartokinase / homoserine dehydrogenase 1: LPB144_02250.
2) 4-Phospho-L-aspartate => L-Aspartate 4-semialdehyde. L-Aspartate 4-semialdehyde + Orthophosphate + NADP+ <=> 4-Phospho-L-aspartate + NADPH + H+ (R02291, EC 1.2.1.11). Catalysed by aspartate-semialdehyde dehydrogenase: LPB144_10225.
3) L-Aspartate 4-semialdehyde <=> L-Homoserine. L-Homoserine + NAD+ <=> L-Aspartate 4-semialdehyde + NADH + H+ (R01773, EC 1.1.1.3). Catalysed by bifunctional aspartokinase / homoserine dehydrogenase 1: LPB144_02250. Alternatively: L-Homoserine + NADP+ <=> L-Aspartate 4-semialdehyde + NADPH + H+ (R01775, EC 1.1.1.3). Catalysed by bifunctional aspartokinase / homoserine dehydrogenase 1: LPB144_02250.
4) L-Homoserine => O-Phospho-L-homoserine. ATP + L-Homoserine <=> ADP + O-Phospho-L-homoserine (R01771, EC 2.7.1.39). Catalysed by homoserine kinase: LPB144_02255.
5) O-Phospho-L-homoserine => L-Threonine. O-Phospho-L-homoserine + H2O <=> L-Threonine + Orthophosphate (R01466, EC 4.2.3.1). Catalysed by threonine synthase: LPB144_02260.

[Glycine cleavage system (module M00621, complete in this genome)]
1) Glycine + Lipoylprotein <=> [Protein]-S8-aminomethyldihydrolipoyllysine + CO2 (R03425, EC 1.4.4.2). Catalysed by glycine cleavage system P protein (glycine dehydrogenase): LPB144_12270.
2) [Protein]-S8-aminomethyldihydrolipoyllysine + Tetrahydrofolate <=> Dihydrolipoylprotein + 5,10-Methylenetetrahydrofolate + Ammonia (R04125, EC 2.1.2.10). Catalysed by glycine cleavage system T protein (aminomethyltransferase): LPB144_04030.
3) Dihydrolipoylprotein => Lipoylprotein. Dihydrolipoylprotein + NAD+ <=> Lipoylprotein + NADH + H+ (R03815, EC 1.8.1.4). Catalysed by dihydrolipoyl dehydrogenase: LPB144_01505, LPB144_02715.
4) From the substrate of step 2: Glycine + Tetrahydrofolate => Ammonia + 5,10-Methylenetetrahydrofolate. Glycine + Tetrahydrofolate + NAD+ <=> 5,10-Methylenetetrahydrofolate + Ammonia + CO2 + NADH + H+ (R01221, EC 1.4.1.27). Catalysed by glycine cleavage system P protein (glycine dehydrogenase): LPB144_12270; dihydrolipoyl dehydrogenase: LPB144_01505, LPB144_02715; glycine cleavage system T protein (aminomethyltransferase): LPB144_04030; glycine cleavage system H protein: LPB144_08225.

[Serine biosynthesis, glycerate-3P => serine (module M00020, partly present)]
1) 3-Phospho-D-glycerate <=> 3-Phosphonooxypyruvate. 3-Phospho-D-glycerate + NAD+ <=> 3-Phosphonooxypyruvate + NADH + H+ (R01513, EC 1.1.1.95). Catalysed by D-3-phosphoglycerate dehydrogenase / 2-oxoglutarate reductase: LPB144_00835, LPB144_04180, LPB144_09515.
2) 3-Phosphonooxypyruvate <=> O-Phospho-L-serine. O-Phospho-L-serine + 2-Oxoglutarate <=> 3-Phosphonooxypyruvate + L-Glutamate (R04173, EC 2.6.1.52). Catalysed by phosphoserine aminotransferase: LPB144_04175.
3) O-Phospho-L-serine => L-Serine. Reaction R00582. No gene is listed for this step.

[Further reactions]
  Glycine <=> L-Serine. 5,10-Methylenetetrahydrofolate + Glycine + H2O <=> Tetrahydrofolate + L-Serine (R00945, EC 2.1.2.1). Catalysed by glycine hydroxymethyltransferase: glyA (LPB144_05885).
  L-Serine => Pyruvate. L-Serine <=> Pyruvate + Ammonia (R00220, EC 4.3.1.17, 4.3.1.19). Catalysed by L-serine dehydratase: LPB144_01830; threonine dehydratase: LPB144_01730.
  L-Serine + L-Homocysteine => L-Cystathionine. L-Serine + L-Homocysteine <=> L-Cystathionine + H2O (R01290, EC 4.2.1.22). Catalysed by cystathionine beta-synthase: LPB144_03055, LPB144_06450.
  L-Threonine <=> Glycine. L-Threonine <=> Glycine + Acetaldehyde (R00751, EC 4.1.2.48). Catalysed by threonine aldolase: LPB144_03035.
  Glycine => Glyoxylate. Glycine + H2O + Oxygen <=> Glyoxylate + Ammonia + Hydrogen peroxide (R00366, EC 1.4.3.3). Catalysed by D-amino-acid oxidase: LPB144_05280.
  Glycine <=> L-2-Amino-3-oxobutanoic acid. Acetyl-CoA + Glycine <=> CoA + L-2-Amino-3-oxobutanoic acid (R00371, EC 2.3.1.29). Catalysed by glycine C-acetyltransferase: LPB144_03060, LPB144_10130.
  Glycine <=> L-Allothreonine. L-Allothreonine <=> Glycine + Acetaldehyde (R06171, EC 4.1.2.48). Catalysed by threonine aldolase: LPB144_03035.
  L-Allothreonine => L-2-Amino-3-oxobutanoic acid. L-Allothreonine + NADP+ <=> L-2-Amino-3-oxobutanoic acid + NADPH + H+ (R10851, EC 1.1.1.381). Catalysed by 3-hydroxy acid dehydrogenase / malonic semialdehyde reductase: LPB144_10005.
  L-Threonine => 2-Oxobutanoate. L-Threonine <=> 2-Oxobutanoate + Ammonia (R00996, EC 4.3.1.19). Catalysed by threonine dehydratase: LPB144_01730.
  L-Serine => L-Cysteine. L-Serine + Hydrogen sulfide <=> L-Cysteine + H2O (R00891, EC 4.2.1.22). Catalysed by cystathionine beta-synthase: LPB144_03055, LPB144_06450.
  L-Serine => Phosphatidylserine. CDP-diacylglycerol + L-Serine <=> CMP + Phosphatidylserine (R01800, EC 2.7.8.8). Catalysed by CDP-diacylglycerol---serine O-phosphatidyltransferase: LPB144_06505.
  L-Serine => L-Tryptophan. L-Serine + Indoleglycerol phosphate <=> L-Tryptophan + D-Glyceraldehyde 3-phosphate + H2O (R02722, EC 4.2.1.20). Catalysed by tryptophan synthase alpha chain: LPB144_13195; tryptophan synthase beta chain: LPB144_13200.
  D-Glycerate <=> Hydroxypyruvate. D-Glycerate + NAD+ <=> Hydroxypyruvate + NADH + H+ (R01388, EC 1.1.1.81). Catalysed by glyoxylate/hydroxypyruvate reductase: LPB144_07660.
  D-Glycerate <=> Hydroxypyruvate. D-Glycerate + NADP+ <=> Hydroxypyruvate + NADPH + H+ (R01392, EC 1.1.1.79, 1.1.1.81). Catalysed by glyoxylate/hydroxypyruvate reductase: LPB144_07660.
  2-Phospho-D-glycerate <=> 3-Phospho-D-glycerate (R01518, EC 5.4.2.12). Catalysed by 2,3-bisphosphoglycerate-independent phosphoglycerate mutase: LPB144_07160.

[Modules complete in this genome]
  Threonine biosynthesis, aspartate => homoserine => threonine (M00018)
  Glycine cleavage system (M00621)
